Organism: Malus domestica
Source: MapMan bin assignment (PLAZA 5.0)

Uroporphyrinogen III methyltransferase (1):
MD07G1002800

Sirohydrochlorin ferrochelatase (2):
MD17G1030300, MD09G1028700

MapMan bin: Coenzyme metabolism > tetrapyrrol biosynthesis > siroheme biosynthesis
Identifier: 7.12.3
Parent bin: Coenzyme metabolism > tetrapyrrol biosynthesis
Child terms with annotated genes: Coenzyme metabolism > tetrapyrrol biosynthesis > siroheme biosynthesis > uroporphyrinogen III methyltransferase (1); Coenzyme metabolism > tetrapyrrol biosynthesis > siroheme biosynthesis > sirohydrochlorin ferrochelatase (2)
